# THBS2
Organism: Bos taurus
Protein name: Thrombospondin-2

Receptors in cell-cell communication lists:
1. CD36 (Platelet glycoprotein 4): listed by ConnectomeDB2025; inferred from the human pair; PMID 20714802
2. ITGA4: listed by ConnectomeDB2025; inferred from the human pair; PMID 14699013
3. ITGA6: listed by ConnectomeDB2025; inferred from the human pair; PMID 12909644
4. ITGB1 (Integrin beta-1): listed by ConnectomeDB2025; inferred from the human pair; PMID 12909644, 14699013